Malonyl-CoA biosynthesis in Daphnia galeata

Class: Lipid metabolism. Proteins placed by automatic annotation (unreviewed entries).

Sub-pathway: malonyl-CoA from acetyl-CoA
Step 1 of 1: biotin carboxylase (EC 6.3.4.14); acetyl-CoA carboxylase (EC 6.4.1.2). Genes: DGAL_LOCUS13936 (A0A8J2S6L1)
  N(6)-biotinyl-L-lysyl-[protein] + hydrogencarbonate + ATP = N(6)-carboxybiotinyl-L-lysyl-[protein] + ADP + phosphate + H(+) [RHEA:13501]
  hydrogencarbonate + acetyl-CoA + ATP = malonyl-CoA + ADP + phosphate + H(+) [RHEA:11308]
